# Citrate cycle (TCA cycle) - Mycoplasmopsis felis
KEGG pathway mfel00020
Organism: Mycoplasmopsis felis (Prokaryotes > Bacteria > Mycoplasmatota > Mycoplasmopsis)
Projected from a reference pathway through KEGG orthologs, so not all of it need apply to this organism.
Class: Metabolism > Carbohydrate metabolism

Reactions
- Enzyme N6-(dihydrolipoyl)lysine <=> Enzyme N6-(lipoyl)lysine. Enzyme N6-(dihydrolipoyl)lysine + NAD+ <=> Enzyme N6-(lipoyl)lysine + NADH + H+ (R07618, EC 1.8.1.4). Catalysed by dihydrolipoyl dehydrogenase: pdhD (JPM2_1020).
